Organism: Halomonas lysinitropha. Proteins placed by automatic annotation (unreviewed entries).

Sub-pathway: L-homocysteine from S-adenosyl-L-homocysteine
Step 1 of 1: adenosylhomocysteinase (EC 3.13.2.1). Genes: ahcY (HALO32_00631, A0A5K1I339)
  S-adenosyl-L-homocysteine + H2O = L-homocysteine + adenosine [RHEA:21708]

Pathway: L-homocysteine biosynthesis (amino-acid biosynthesis) in Halomonas lysinitropha.
